Biotin metabolism in Chryseobacterium mucoviscidosis
Subsystem of 1945581.3 (emmamglass/ProbioticsAndWomensHealth), a genome-scale metabolic model of Chryseobacterium mucoviscidosis. It holds 7 reactions and 7 genes.
The model file names no subsystems; reactions are grouped by the subsystem or pathway that their identifiers have in BiGG, VMH, KEGG or MetaCyc, so a group may be only a fragment of its pathway.
The model names genes by KEGG entries, such as fmg:HYN48_08655. These are probably homologs, not this organism's own genes.

1. 6-Carboxyhyxanoate:CoA ligase (AMP-forming) (rxn02296_c), EC 6.2.1.14
   Pimelate + ATP + CoA => Pimeloyl-CoA + PPi + AMP + H+  (cytosol)
   Genes: fmg:HYN48_08655

2. 6-Carboxyhexanoyl-Coa:L-Alanine C-Carboxyhexanoyltransferase (Decarboxylating) (rxn02297_c), EC 2.3.1.47
   L-Alanine + H+ + Pimeloyl-CoA <=> 8-Amino-7-oxononanoate + CoA + CO2  (cytosol)
   Genes: chh:A0O34_19275

3. 7,8-diaminonanoate transaminase (rxn27779_c), EC 2.6.1.62
   8-Amino-7-oxononanoate + S-Adenosyl-L-methionine <=> 7-8-Diaminononanoate + S-Adenosyl-4-methylthio-2-oxobutanoate  (cytosol)
   Genes: cih:ATE47_07375

4. 7,8-Diaminononanoate:carbon-dioxide cyclo-ligase (rxn27785_c), EC 6.3.3.3
   ATP + CO2 + 7-8-Diaminononanoate => Dethiobiotin + ADP + Phosphate + 3 H+  (cytosol)
   Genes: sgl:SG1466 or cih:ATE47_07365

5. Biotin:CoA ligase (AMP-forming) (rxn00792_c), EC 6.2.1.11, 6.3.4.10, 6.3.4.11
   BIOT + ATP => Biotinyl-5-AMP + PPi  (cytosol)
   Genes: chry:CEY12_15760

6. Biotinyl-5'-AMP:apo-[carboxylase] ligase (AMP-forming) (rxn06864_c), EC 6.3.4.10, 6.3.4.11, 6.3.4.15
   Apo-[carboxylase] + Biotinyl-5-AMP <=> AMP + 2 H+ + Holo-[carboxylase]  (cytosol)
   Genes: chry:CEY12_15760

7. Pimelyl-[Acyl-Carrier Protein] Methyl Ester Hydrolase (rxn16573_c), EC 3.1.1.85
   O-[S-(6-methoxycarbonylhexanoyl)pantetheine-4'-phosphoryl]-L-serine(1-) residue + H2O <=> 7-Hydroxy-7-oxoheptanoyl-[acyl-carrier protein] + Methanol  (cytosol)
   Genes: gme:Gmet_0843

Genes: fmg:HYN48_08655, chry:CEY12_15760, cih:ATE47_07375, sgl:SG1466, cih:ATE47_07365, chh:A0O34_19275, gme:Gmet_0843